# Lipid metabolism > lipid trafficking > endoplasmic reticulum-plastid lipid transfer > phospholipid transverse translocation > ALA-ALIS flippase complex > P4-type ATPase component ALA

Organism: Cardamine hirsuta
Source: MapMan bin assignment (PLAZA 5.0)

Genes assigned to this bin (13):
CARHR053270, CARHR018100, CARHR208330, CARHR178990, CARHR025770, CARHR149380, CARHR061520, CARHR013590, CARHR065620, CARHR010570, CARHR088710, CARHR146590, CARHR044640

Identifier: 5.8.2.1.1.1
Parent bin: Lipid metabolism > lipid trafficking > endoplasmic reticulum-plastid lipid transfer > phospholipid transverse translocation > ALA-ALIS flippase complex
